One subsystem of EMBL GEMs Nautella italica CECT 7645, a genome-scale metabolic model of Nautella italica CECT 7645: 96 reactions and 58 genes.
The model file names no subsystems; reactions are grouped by the subsystem or pathway that their identifiers have in BiGG, VMH, KEGG or MetaCyc, so a group may be only a fragment of its pathway.

1. 2',3'-cyclic-nucleotide phosphodiesterase (UMP) (periplasm), EC 3.1.4.16
   2',3'-Cyclic UMP + H2O => 3'-UMP + H+  (periplasm)
   Genes: WP_008560838.1

2. 3'-nucleotidase (UMP) (periplasm), EC 3.1.3.6
   3'-UMP + H2O => Phosphate + Uridine  (periplasm)
   Genes: WP_008560838.1

3. 2',3'-cyclic-nucleotide phosphodiesterase (CMP) (periplasm), EC 3.1.4.16
   2',3'-Cyclic CMP + H2O => 3'-cmp + H+  (periplasm)
   Genes: WP_008560838.1

4. 3'-nucleotidase (CMP) (periplasm), EC 3.1.3.6
   3'-cmp + H2O => Cytidine + Phosphate  (periplasm)
   Genes: WP_008560838.1

5. 2',3'-cyclic-nucleotide phosphodiesterase (AMP) (periplasm), EC 3.1.4.16
   2',3'-Cyclic AMP + H2O => 3'-AMP + H+  (periplasm)
   Genes: WP_008560838.1

6. 3'-nucleotidase (AMP) (periplasm), EC 3.1.3.6
   3'-AMP + H2O => Adenosine + Phosphate  (periplasm)
   Genes: WP_008560838.1

7. 2',3'-cyclic-nucleotide phosphodiesterase (GMP) (periplasm), EC 3.1.4.16
   2',3'-Cyclic GMP + H2O => 3'-GMP + H+  (periplasm)
   Genes: WP_008560838.1

8. 3'-nucleotidase (GMP) (periplasm), EC 3.1.3.6
   3'-GMP + H2O => Guanosine + Phosphate  (periplasm)
   Genes: WP_008560838.1

9. Adenylate kinase, EC 2.7.4.3
   AMP + ATP <=> 2 ADP  (cytosol)
   Genes: KUV39_RS01940 [WP_008559347_1] or WP_050673165.1

10. Adentylate kinase (GTP), EC 2.7.4.4
   AMP + GTP <=> ADP + GDP  (cytosol)
   Genes: KUV39_RS01940 [WP_008559347_1] or WP_050673165.1

11. Adenylate cyclase, EC 4.6.1.1
   ATP => CAMP + Diphosphate  (cytosol)
   Genes: WP_008558781.1 and WP_082204895.1

12. 3',5'-cyclic-nucleotide phosphodiesterase, EC 3.1.4.53
   CAMP + H2O => AMP + H+  (cytosol)
   Genes: WP_008559109.1 or WP_050686721.1 or WP_050686936.1

13. AMP nucleosidase, EC 3.2.2.4
   AMP + H2O => Adenine + Alpha-D-Ribose 5-phosphate  (cytosol)
   Genes: KUV39_RS13880 [WP_008562516_1]

14. Adenine deaminase, EC 3.5.4.2
   Adenine + H+ + H2O => Hypoxanthine + Ammonium  (cytosol)
   Genes: ade [WP_008560544_1]

15. Hypoxanthine dehydrogenase, EC 1.17.1.4
   H2O + Hypoxanthine + NAD+ => H+ + NADH + Xanthine  (cytosol)
   Genes: WP_008560861.1 or WP_050687718.1 or (WP_050687645.1 and WP_050687647.1)

16. Purine-nucleoside phosphorylase (Xanthosine), EC 2.4.2.1
   Phosphate + Xanthosine <=> Alpha-D-Ribose 1-phosphate + Xanthine  (cytosol)
   Genes: WP_008561578.1

17. Purine-nucleoside phosphorylase (Adenosine), EC 2.4.2.1
   Adenosine + Phosphate <=> Adenine + Alpha-D-Ribose 1-phosphate  (cytosol)
   Genes: WP_008561578.1

18. Adenine phosphoribosyltransferase, EC 2.4.2.8
   Adenine + 5-Phospho-alpha-D-ribose 1-diphosphate => AMP + Diphosphate  (cytosol)
   Genes: KUV39_RS06480 [WP_008563170_1] or WP_050687554.1

19. Purine-nucleoside phosphorylase (Deoxyadenosine), EC 2.4.2.1
   Deoxyadenosine + Phosphate <=> 2-Deoxy-D-ribose 1-phosphate + Adenine  (cytosol)
   Genes: WP_008561578.1

20. Deoxyuridine phosphorylase, EC 2.4.2.4
   Deoxyuridine + Phosphate <=> 2-Deoxy-D-ribose 1-phosphate + Uracil  (cytosol)
   Genes: WP_008559164.1 or WP_008561578.1

21. Purine-nucleoside phosphorylase (Deoxyguanosine), EC 2.4.2.4
   Deoxyguanosine + Phosphate <=> 2-Deoxy-D-ribose 1-phosphate + Guanine  (cytosol)
   Genes: WP_008561578.1

22. Purine-nucleoside phosphorylase (Deoxyinosine), EC 2.4.2.4
   Deoxyinosine + Phosphate <=> 2-Deoxy-D-ribose 1-phosphate + Hypoxanthine  (cytosol)
   Genes: WP_008561578.1

23. Thymidine phosphorylase, EC 2.4.2.4
   Phosphate + Thymidine <=> 2-Deoxy-D-ribose 1-phosphate + Thymine  (cytosol)
   Genes: WP_008559164.1

24. Hypoxanthine phosphoribosyltransferase (Hypoxanthine), EC 2.4.2.8
   Hypoxanthine + 5-Phospho-alpha-D-ribose 1-diphosphate => IMP + Diphosphate  (cytosol)
   Genes: gpt [WP_008559751_1] or hpt [WP_008560618_1]

25. 5'-nucleotidase (IMP), EC 3.1.3.5
   H2O + IMP => Inosine + Phosphate  (cytosol)
   Genes: surE [WP_008562269_1]

26. Inosine hydrolase, EC 3.2.2.8
   H2O + Inosine => Hypoxanthine + D-Ribose  (cytosol)
   Genes: WP_008558876.1 or WP_008559390.1

27. Purine-nucleoside phosphorylase (Inosine), EC 2.4.2.15
   Inosine + Phosphate <=> Hypoxanthine + Alpha-D-Ribose 1-phosphate  (cytosol)
   Genes: WP_008561578.1

28. Purine-nucleoside phosphorylase (Guanosine), EC 2.4.2.15
   Guanosine + Phosphate <=> Guanine + Alpha-D-Ribose 1-phosphate  (cytosol)
   Genes: WP_008561578.1

29. Guanine deaminase, EC 3.5.4.3
   Guanine + H+ + H2O => Ammonium + Xanthine  (cytosol)
   Genes: WP_050687520.1

30. Xanthine dehydrogenase, EC 1.17.1.4
   H2O + NAD+ + Xanthine => H+ + NADH + Urate  (cytosol)
   Genes: WP_008560861.1 or WP_050687115.1 or WP_050687718.1 or (WP_050687645.1 and WP_050687647.1)

31. Xanthine phosphoribosyltransferase, EC 2.4.2.8
   5-Phospho-alpha-D-ribose 1-diphosphate + Xanthine => Diphosphate + Xanthosine 5'-phosphate  (cytosol)
   Genes: gpt [WP_008559751_1]

32. 5'-nucleotidase (XMP), EC 3.1.3.5
   H2O + Xanthosine 5'-phosphate => Phosphate + Xanthosine  (cytosol)
   Genes: WP_008560838.1 or surE [WP_008562269_1]

33. Xanthosine hydrolase, EC 3.2.2.1
   H2O + Xanthosine => D-Ribose + Xanthine  (cytosol)
   Genes: WP_008558876.1 or WP_008559390.1

34. Guanine phosphoribosyltransferase, EC 2.4.2.8
   Guanine + 5-Phospho-alpha-D-ribose 1-diphosphate => GMP + Diphosphate  (cytosol)
   Genes: gpt [WP_008559751_1] or hpt [WP_008560618_1] or KUV39_RS06480 [WP_008563170_1] or WP_050687554.1

35. Guanylate kinase (GMP:ATP), EC 2.7.4.8
   ATP + GMP <=> ADP + GDP  (cytosol)
   Genes: gmk [WP_008559769_1]

36. 5'-nucleotidase (GMP), EC 3.1.3.5
   GMP + H2O => Guanosine + Phosphate  (cytosol)
   Genes: WP_008560838.1 or surE [WP_008562269_1]

37. Uracil phosphoribosyltransferase, EC 2.4.2.9
   5-Phospho-alpha-D-ribose 1-diphosphate + Uracil => Diphosphate + UMP  (cytosol)
   Genes: upp [WP_008559490_1]

38. 5'-nucleotidase (UMP), EC 3.1.3.5
   H2O + UMP => Phosphate + Uridine  (cytosol)
   Genes: WP_008560838.1 or surE [WP_008562269_1]

39. UMP kinase, EC 2.7.4.4
   ATP + UMP <=> ADP + UDP  (cytosol)
   Genes: pyrH [WP_008561591_1] or cmk [WP_008562671_1]

40. ATP amine hydrolysis (spontaneous), EC 3.5.4.18
   ATP + H+ + H2O => ITP + Ammonium  (cytosol)
   Genes: none (spontaneous)

41. Adentylate kinase (ITP)
   AMP + ITP <=> ADP + IDP  (cytosol)
   Genes: KUV39_RS01940 [WP_008559347_1] or WP_050673165.1

42. Nucleoside-triphosphatase (ITP), EC 3.6.1.5
   H2O + ITP => H+ + IDP + Phosphate  (cytosol)
   Genes: WP_008560817.1

43. Nucleoside triphosphate pyrophosphorylase (itp), EC 3.6.1.8
   H2O + ITP => H+ + IMP + Diphosphate  (cytosol)
   Genes: WP_050687338.1

44. Cytosine deaminase, EC 3.5.4.1
   Cytosine + H+ + H2O => Ammonium + Uracil  (cytosol)
   Genes: WP_008559562.1 or WP_037302534.1 or WP_050687569.1

45. Cytidylate kinase (CMP), EC 2.7.4.25
   ATP + CMP <=> ADP + CDP  (cytosol)
   Genes: cmk [WP_008562671_1]

46. Nucleoside-diphosphate kinase (ATP:CDP), EC 2.7.4.6
   ATP + CDP <=> ADP + CTP  (cytosol)
   Genes: ndk [WP_008563265_1] or WP_050673165.1

47. Nucleoside-triphosphatase (CTP), EC 3.6.1.5
   CTP + H2O => CDP + H+ + Phosphate  (cytosol)
   Genes: WP_008560817.1

48. Ribonucleoside-diphosphate reductase (CDP), EC 1.17.4.1
   CDP + Reduced thioredoxin => DCDP + H2O + Oxidized thioredoxin  (cytosol)
   Genes: WP_008560417.1 or trxA [WP_008561412_1] or WP_008561663.1 or WP_008561728.1

49. Cytidylate kinase (dCMP), EC 2.7.4.25
   ATP + DCMP <=> ADP + DCDP  (cytosol)
   Genes: cmk [WP_008562671_1]

50. Nucleoside-diphosphate kinase (ATP:dCDP), EC 2.7.4.6
   ATP + DCDP <=> ADP + DCTP  (cytosol)
   Genes: ndk [WP_008563265_1] or WP_050673165.1

51. Nucleoside triphosphate pyrophosphorylase (dctp), EC 3.6.1.65
   DCTP + H2O => DCMP + H+ + Diphosphate  (cytosol)
   Genes: mutT [WP_008559295_1] or WP_050687502.1

52. 5'-nucleotidase (dCMP), EC 3.1.3.89
   DCMP + H2O => Deoxycytidine + Phosphate  (cytosol)
   Genes: WP_008560838.1 or surE [WP_008562269_1]

53. Deoxycytidine deaminase, EC 3.5.4.5
   Deoxycytidine + H+ + H2O => Deoxyuridine + Ammonium  (cytosol)
   Genes: WP_037302864.1

54. Deoxyuridine kinase (ATP:Deoxyuridine), EC 2.7.1.21
   ATP + Deoxyuridine => ADP + DUMP + H+  (cytosol)
   Genes: WP_050687808.1

55. 5'-nucleotidase (dUMP), EC 3.1.3.89
   DUMP + H2O => Deoxyuridine + Phosphate  (cytosol)
   Genes: WP_008560838.1 or surE [WP_008562269_1]

56. Thymidylate synthase, EC 2.1.1.45
   DUMP + 5,10-Methylenetetrahydrofolate => 7,8-Dihydrofolate + DTMP  (cytosol)
   Genes: WP_008559084.1 or WP_050685775.1

57. DTMP kinase, EC 2.7.4.9
   ATP + DTMP <=> ADP + DTDP  (cytosol)
   Genes: WP_008560009.1

58. Nucleoside-diphosphate kinase (ATP:dTDP), EC 2.7.4.6
   ATP + DTDP <=> ADP + DTTP  (cytosol)
   Genes: ndk [WP_008563265_1] or WP_050673165.1

59. Nucleoside triphosphate pyrophosphorylase (dttp), EC 3.6.1.19
   DTTP + H2O => DTMP + H+ + Diphosphate  (cytosol)
   Genes: WP_050687502.1

60. 5'-nucleotidase (dTMP), EC 3.1.3.89
   DTMP + H2O => Phosphate + Thymidine  (cytosol)
   Genes: WP_008560838.1 or surE [WP_008562269_1]

61. Thymidine kinase (ATP:thymidine), EC 2.7.1.21
   ATP + Thymidine => ADP + DTMP + H+  (cytosol)
   Genes: WP_050687808.1

62. Uridylate kinase (dUMP), EC 2.7.4.9
   ATP + DUMP <=> ADP + DUDP  (cytosol)
   Genes: WP_008560009.1 or pyrH [WP_008561591_1] or cmk [WP_008562671_1]

63. Nucleoside-diphosphate kinase (ATP:dUDP), EC 2.7.4.6
   ATP + DUDP <=> ADP + DUTP  (cytosol)
   Genes: ndk [WP_008563265_1] or WP_050673165.1

64. DUTP diphosphatase, EC 3.6.1.23
   DUTP + H2O => DUMP + H+ + Diphosphate  (cytosol)
   Genes: WP_008563093.1

65. Nucleoside triphosphate pyrophosphorylase (ctp), EC 3.6.1.8
   CTP + H2O => CMP + H+ + Diphosphate  (cytosol)
   Genes: mutT [WP_008559295_1] or WP_050687502.1

66. Diguanylate cyclase
   2 GTP => 2 Diphosphate + Cyclic diguanosine monophosphate  (cytosol)
   Genes: WP_008558742.1 or WP_008560394.1 or KUV39_RS13205 [WP_008561399_1] or WP_008562276.1 or KUV39_RS17180 [WP_008562640_1] or WP_050686721.1 or WP_050687454.1 or WP_074964384.1

67. GTP amine hydrolysis (spontaneous)
   GTP + H+ + H2O => Ammonium + XTP  (cytosol)
   Genes: none (spontaneous)

68. Nucleoside triphosphate pyrophosphorylase (xtp), EC 3.6.1.66
   H2O + XTP => H+ + Diphosphate + Xanthosine 5'-phosphate  (cytosol)
   Genes: WP_050687338.1

69. Linear diguanylate phosphodiesterase
   H2O + 5-Phosphoguanylyl(3->5)guanosine => 2 GMP + H+  (cytosol)

70. Nucleoside-diphosphate kinase (ATP:GDP), EC 2.7.4.6
   ATP + GDP <=> ADP + GTP  (cytosol)
   Genes: ndk [WP_008563265_1] or WP_050673165.1

71. Nucleoside-diphosphate kinase (ATP:UDP), EC 2.7.4.6
   ATP + UDP <=> ADP + UTP  (cytosol)
   Genes: ndk [WP_008563265_1] or WP_050673165.1

72. Nucleoside triphosphate pyrophosphorylase (utp), EC 3.6.1.8
   H2O + UTP => H+ + Diphosphate + UMP  (cytosol)
   Genes: WP_050687502.1

73. Nicotinate-nucleotide adenylyltransferase, EC 2.7.7.18
   ATP + H+ + Nicotinate D-ribonucleotide <=> Deamino-NAD+ + Diphosphate  (cytosol)
   Genes: WP_037302929.1

74. 5'-nucleotidase (CMP), EC 3.1.3.91
   CMP + H2O => Cytidine + Phosphate  (cytosol)
   Genes: WP_008560838.1 or surE [WP_008562269_1]

75. Cytidine deaminase, EC 3.5.4.5
   Cytidine + H+ + H2O => Ammonium + Uridine  (cytosol)
   Genes: WP_037302864.1

76. 5'-nucleotidase (AMP), EC 3.1.3.5
   AMP + H2O => Adenosine + Phosphate  (cytosol)
   Genes: WP_008560838.1 or surE [WP_008562269_1]

77. Adenosine kinase, EC 2.7.1.74
   Adenosine + ATP => ADP + AMP + H+  (cytosol)
   Genes: KUV39_RS01940 [WP_008559347_1] or KUV39_RS10335 [WP_008561943_1] or WP_050673165.1

78. Nucleoside-triphosphatase (GTP), EC 3.6.5.6
   GTP + H2O => GDP + H+ + Phosphate  (cytosol)
   Genes: WP_008560817.1

79. Nucleoside triphosphate pyrophosphorylase (gtp), EC 3.6.1.8
   GTP + H2O => GMP + H+ + Diphosphate  (cytosol)
   Genes: mutT [WP_008559295_1] or WP_050687502.1

80. Nucleoside triphosphate pyrophosphorylase (atp), EC 3.6.1.8
   ATP + H2O => AMP + H+ + Diphosphate  (cytosol)
   Genes: WP_050687502.1

81. Ribonucleoside-diphosphate reductase (ADP), EC 1.17.4.1
   ADP + Reduced thioredoxin => DADP + H2O + Oxidized thioredoxin  (cytosol)
   Genes: WP_008560417.1 or trxA [WP_008561412_1] or WP_008561663.1 or WP_008561728.1

82. Deoxyadenylate kinase, EC 2.7.4.3
   ATP + DAMP <=> ADP + DADP  (cytosol)
   Genes: KUV39_RS01940 [WP_008559347_1] or WP_050673165.1 or WP_050687354.1

83. Nucleoside-diphosphate kinase (ATP:dADP), EC 2.7.4.6
   ATP + DADP <=> ADP + DATP  (cytosol)
   Genes: ndk [WP_008563265_1] or WP_050673165.1

84. DATP amine hydrolysis (spontaneous)
   DATP + H+ + H2O => DITP + Ammonium  (cytosol)
   Genes: none (spontaneous)

85. Nucleoside triphosphate pyrophosphorylase (ditp), EC 3.6.1.66
   DITP + H2O => DIMP + H+ + Diphosphate  (cytosol)
   Genes: WP_050687338.1

86. 5'-nucleotidase (dIMP)
   DIMP + H2O => Deoxyinosine + Phosphate  (cytosol)
   Genes: surE [WP_008562269_1]

87. Nucleoside triphosphate pyrophosphorylase (datp), EC 3.6.1.19
   DATP + H2O => DAMP + H+ + Diphosphate  (cytosol)
   Genes: WP_050687502.1

88. 5'-nucleotidase (dAMP), EC 3.1.3.89
   DAMP + H2O => Deoxyadenosine + Phosphate  (cytosol)
   Genes: WP_008560838.1 or surE [WP_008562269_1]

89. Ribonucleoside-diphosphate reductase (GDP), EC 1.17.4.1
   GDP + Reduced thioredoxin => DGDP + H2O + Oxidized thioredoxin  (cytosol)
   Genes: WP_008560417.1 or trxA [WP_008561412_1] or WP_008561663.1 or WP_008561728.1

90. Deoxyguanylate kinase (dGMP:ATP), EC 2.7.4.8
   ATP + DGMP <=> ADP + DGDP  (cytosol)
   Genes: gmk [WP_008559769_1]

91. Nucleoside-diphosphate kinase (ATP:dGDP), EC 2.7.4.6
   ATP + DGDP <=> ADP + DGTP  (cytosol)
   Genes: ndk [WP_008563265_1] or WP_050673165.1

92. Nucleoside triphosphate pyrophosphorylase (dgtp), EC 3.6.1.19
   DGTP + H2O => DGMP + H+ + Diphosphate  (cytosol)
   Genes: mutT [WP_008559295_1] or WP_050687502.1

93. 5'-nucleotidase (dGMP), EC 3.1.3.89
   DGMP + H2O => Deoxyguanosine + Phosphate  (cytosol)
   Genes: WP_008560838.1 or surE [WP_008562269_1]

94. Nucleoside triphosphate tripolyhydrolase, EC 3.1.5.1
   DGTP + H2O => Deoxyguanosine + Inorganic triphosphate  (cytosol)
   Genes: WP_074964214.1

95. Ribonucleoside-diphosphate reductase (UDP), EC 1.17.4.1
   Reduced thioredoxin + UDP => DUDP + H2O + Oxidized thioredoxin  (cytosol)
   Genes: WP_008560417.1 or trxA [WP_008561412_1] or WP_008561663.1 or WP_008561728.1

96. Ribonucleoside-triphosphate reductase (GTP) (flavodoxin)
   GTP + Flavodoxin (reduced) - obsolete => DGTP + H2O + Flavodoxin (oxidized) - obsolete  (cytosol)

Subsystem: Nucleotide Salvage Pathway